Organism: Chauna torquata. Proteins placed by automatic annotation (unreviewed entries).

Sub-pathway: hypotaurine from L-cysteine
Step 1 of 2: cysteine dioxygenase (EC 1.13.11.20). Genes: Cdo1 (CHATOR_R11891, A0A7L0KEZ4)
  L-cysteine + O2 = 3-sulfino-L-alanine + H(+) [RHEA:20441]

Pathway: taurine biosynthesis (organosulfur biosynthesis) in Chauna torquata.
